Organism: Bathycoccus prasinos. Proteins placed by automatic annotation (unreviewed entries).

Member: molybdopterin synthase (EC 2.8.1.12). Genes: Bathy06g00080 (K8EX82)
  2 [molybdopterin-synthase sulfur-carrier protein]-C-terminal-Gly-aminoethanethioate + cyclic pyranopterin phosphate + H2O = molybdopterin + 2 [molybdopterin-synthase sulfur-carrier protein]-C-terminal Gly-Gly + 2 H(+) [RHEA:26333]
Member: GTP 3',8-cyclase (EC 4.1.99.22). Genes: Bathy08g03180 (K8EIB1)
  GTP + AH2 + S-adenosyl-L-methionine = (8S)-3',8-cyclo-7,8-dihydroguanosine 5'-triphosphate + 5'-deoxyadenosine + L-methionine + A + H(+) [RHEA:49576]
Member: cyclic pyranopterin monophosphate synthase (EC 4.6.1.17). Genes: Bathy14g02080 (K8F4B6)
  (8S)-3',8-cyclo-7,8-dihydroguanosine 5'-triphosphate = cyclic pyranopterin phosphate + diphosphate [RHEA:49580]
Other members. Genes: Bathy05g00280 (K8EF80), Bathy09g02710 (K8FF69)

Pathway: molybdopterin biosynthesis (cofactor biosynthesis) in Bathycoccus prasinos.
